# Cellular respiration > oxidative phosphorylation > NADH dehydrogenase complex > module N (electron input) > component NQO2

Organism: Glycine max
Source: MapMan bin assignment (PLAZA 5.0)

Genes assigned to this bin (2):
- LOC100306106 (uncharacterized LOC100306106)
- LOC100786050 (NADH dehydrogenase [ubiquinone] flavoprotein 2, mitochondrial-like)

Identifier: 2.4.1.1.2
Parent bin: Cellular respiration > oxidative phosphorylation > NADH dehydrogenase complex > module N (electron input)
